Organism: Brevundimonas bullata. Proteins placed by automatic annotation (unreviewed entries).

Sub-pathway: alpha-ribazole from 5,6-dimethylbenzimidazole
Step 1 of 2: nicotinate-nucleotide--dimethylbenzimidazole phosphoribosyltransferase (EC 2.4.2.21). Genes: cobT (HNP32_001625, A0A7W7IP17)
  5,6-dimethylbenzimidazole + nicotinate beta-D-ribonucleotide = alpha-ribazole 5'-phosphate + nicotinate + H(+) [RHEA:11196]

Pathway: alpha-ribazole biosynthesis (nucleoside biosynthesis) in Brevundimonas bullata.
